A KEGG organism pathway
Organism: Bacillus velezensis YAU B9601-Y2 (Prokaryotes > Bacteria > Bacilli > Bacillus)
The steps and any description are KEGG's general ones. This genome's genes are matched to them by orthology.

[Reaction sequence 1]
(1) D-Galacturonate <=> D-Tagaturonate (R01983, EC 5.3.1.12). Catalysed by glucuronate isomerase: uxaC (BANAU_1172).
(2) D-Tagaturonate => D-Altronate. D-Altronate + NAD+ <=> D-Tagaturonate + NADH + H+ (R02555, EC 1.1.1.58). Catalysed by tagaturonate reductase: uxaB (BANAU_1175).
(3) D-Altronate => 2-Dehydro-3-deoxy-D-gluconate. D-Altronate <=> 2-Dehydro-3-deoxy-D-gluconate + H2O (R01540, EC 4.2.1.7). Catalysed by altronate hydrolase: uxaA (BANAU_1176).
(4) 2-Dehydro-3-deoxy-D-gluconate <=> 2-Dehydro-3-deoxy-6-phospho-D-gluconate. ATP + 2-Dehydro-3-deoxy-D-gluconate <=> ADP + 2-Dehydro-3-deoxy-6-phospho-D-gluconate (R01541, EC 2.7.1.45). Catalysed by 2-dehydro-3-deoxygluconokinase: kdgK (BANAU_1921).
(5) 2-Dehydro-3-deoxy-6-phospho-D-gluconate <=> Pyruvate + D-Glyceraldehyde 3-phosphate. 2-Dehydro-3-deoxy-6-phospho-D-gluconate <=> D-Glyceraldehyde 3-phosphate + Pyruvate (R05605, EC 4.1.2.14). Catalysed by 2-dehydro-3-deoxyphosphogluconate aldolase / (4S)-4-hydroxy-2-oxoglutarate aldolase: kdgA (BANAU_1923).

[Further reactions]
* UDP-glucose <=> UDP-glucuronate. UDP-glucose + H2O + 2 NAD+ <=> UDP-glucuronate + 2 NADH + 2 H+ (R00286, EC 1.1.1.22). Catalysed by UDPglucose 6-dehydrogenase: tuaD (BANAU_3462), ywqF (BANAU_3532).
* Xylitol <=> D-Xylulose. Xylitol + NAD+ <=> D-Xylulose + NADH + H+ (R01896, EC 1.1.1.14). Catalysed by L-iditol 2-dehydrogenase: gutB (BANAU_0565).
* D-Xylulose <=> D-Xylulose 5-phosphate. ATP + D-Xylulose <=> ADP + D-Xylulose 5-phosphate (R01639, EC 2.7.1.17). Catalysed by xylulokinase: xylB (BANAU_1860).
* D-Glucose 1-phosphate => UDP-glucose. UTP + D-Glucose 1-phosphate <=> Diphosphate + UDP-glucose (R00289, EC 2.7.7.9). Catalysed by UTP--glucose-1-phosphate uridylyltransferase: gtaB3 (BANAU_3471), gtaB1 (BANAU_1956).
* D-Glucuronate <=> D-Fructuronate (R01482, EC 5.3.1.12). Catalysed by glucuronate isomerase: uxaC.
* D-Mannonate <=> 2-Dehydro-3-deoxy-D-gluconate. D-Mannonate <=> 2-Dehydro-3-deoxy-D-gluconate + H2O (R05606, EC 4.2.1.8). Catalysed by mannonate dehydratase: uxuA (BANAU_1924).
* D-Xylose <=> D-Xylulose (R01432, EC 5.3.1.5). Catalysed by xylose isomerase: xylA (BANAU_1859).
* D-Xylulose <=> D-Lyxose (R01898, EC 5.3.1.15). Catalysed by D-lyxose ketol-isomerase: ydaE (BANAU_0379).
* Pectate => 4-(4-Deoxy-alpha-D-gluc-4-enuronosyl)-D-galacturonate. Pectate <=> 4-(4-Deoxy-alpha-D-gluc-4-enuronosyl)-D-galacturonate + Pectate (R02361, EC 4.2.2.2). Catalysed by pectate lyase: pel (BANAU_0687).
* D-Ribulose 5-phosphate <=> D-Xylulose 5-phosphate (R01529, EC 5.1.3.1). Catalysed by ribulose-phosphate 3-epimerase: rpe (BANAU_1531).
* D-Ribulose <=> D-Ribulose 5-phosphate. ATP + D-Ribulose <=> ADP + D-Ribulose 5-phosphate (R01526, EC 2.7.1.16). Catalysed by L-ribulokinase: araB (BANAU_2800).
* L-Arabinose <=> L-Ribulose (R01761, EC 5.3.1.4). Catalysed by L-arabinose isomerase: araA (BANAU_2801).
* L-Ribulose <=> L-Ribulose 5-phosphate. ATP + L-Ribulose <=> ADP + L-Ribulose 5-phosphate (R02439, EC 2.7.1.16). Catalysed by L-ribulokinase: araB.
* L-Ribulose 5-phosphate <=> D-Xylulose 5-phosphate (R05850, EC 5.1.3.4). Catalysed by L-ribulose-5-phosphate 4-epimerase: araD (BANAU_2799).

[Compounds on the reference map, across all species]
Pyruvate; 2-Oxoglutarate; UDP-glucose; D-Glucose 1-phosphate; Glycerone phosphate; Glycerol; UDP-glucuronate; D-Xylose; D-Glucuronate; D-Ribulose 5-phosphate; 2-Dehydro-3-deoxy-D-gluconate; D-Arabinose; D-Xylulose 5-phosphate; L-Arabinose; Glycolaldehyde; D-Ribulose; D-Xylulose; L-Xylulose; D-Galacturonate; Xylitol; 2,5-Dioxopentanoate; Pectate; Ribitol; D-Lyxose; D-Xylonate; L-Ribulose; D-Mannonate; L-Arabitol; D-Tagaturonate; 3-Dehydro-L-gulonate; Pectin; CDP-ribitol; L-Gulonate; D-Altronate; D-Fructuronate; D-Ribitol 5-phosphate; L-Ribulose 5-phosphate; L-Lyxose; D-Arabitol; D-Xylonolactone; Digalacturonate; L-Glyceraldehyde; D-Xylono-1,4-lactone; beta-D-Glucuronoside; L-Xylulose 5-phosphate; 2-Dehydro-3-deoxy-D-xylonate; 5-Dehydro-4-deoxy-D-glucuronate; (4S)-4,6-Dihydroxy-2,5-dioxohexanoate; (4R,5S)-4,5,6-Trihydroxy-2,3-dioxohexanoate; D-Glucuronate 1-phosphate; L-Xylonate; L-Lyxonate; 4-(4-Deoxy-alpha-D-gluc-4-enuronosyl)-D-galacturonate; L-Xylulose 1-phosphate; 3-Dehydro-L-gulonate 6-phosphate; L-Galactonate; 2-Dehydro-3-deoxy-L-galactonate; D-Ribulose 1-phosphate; 4-Deoxy-L-threo-hex-4-enopyranuronate

This pathway is Pentose and glucuronate interconversions - Bacillus velezensis YAU B9601-Y2.
KEGG pathway bya00040
Class: Metabolism > Carbohydrate metabolism

[Modules complete in this genome]
* Galacturonate degradation, bacteria, galacturonate => pyruvate + glyceraldehyde-3P (M00631)

[Related pathways]
* Glycolysis / Gluconeogenesis; Citrate cycle (TCA cycle); Pentose phosphate pathway; Galactose metabolism; Ascorbate and aldarate metabolism; Starch and sucrose metabolism; Amino sugar and nucleotide sugar metabolism; Glycerolipid metabolism; Inositol phosphate metabolism; Riboflavin metabolism
